A KEGG organism pathway
Organism: Methylobacterium nodulans (Prokaryotes > Bacteria > Alphaproteobacteria > Methylobacterium)
Genes are placed on KEGG's reference pathway by orthology. The organism may not use every step.

Reactions
* Daidzin => Daidzein. Daidzin + H2O <=> Daidzein + beta-D-Glucose (R13051, EC 3.2.1.21). Catalysed by beta-glucosidase: Mnod_2291.
* Genistin => Genistein. Genistin + H2O <=> Genistein + beta-D-Glucose (R13052, EC 3.2.1.21). Catalysed by beta-glucosidase: Mnod_2291.
* Isoquercitrin => Quercetin. Isoquercitrin + H2O <=> Quercetin + beta-D-Glucose (R13065, EC 3.2.1.21). Catalysed by beta-glucosidase: Mnod_2291.
* Naringenin 7-O-beta-D-glucoside => Naringenin. Naringenin 7-O-beta-D-glucoside + H2O <=> Naringenin + beta-D-Glucose (R13081, EC 3.2.1.21). Catalysed by beta-glucosidase: Mnod_2291.

The pathway described above: Degradation of flavonoids - Methylobacterium nodulans
KEGG pathway mno00946
Class: Metabolism > Biosynthesis of other secondary metabolites
